Organism: Glycine max
Source: MapMan bin assignment (PLAZA 5.0)

Genes assigned to this bin (4):
- LOC100795035 (photosystem II 5 kDa protein, chloroplastic)
- LOC100305919 (putative photosystem II subunit T)
- LOC100527666 (photosystem II reaction center subunit T-like protein)
- LOC100306374 (putative photosystem II 5 KD protein)

MapMan bin: Photosynthesis > photophosphorylation > photosystem II > PS-II complex > component PsbTn
Identifier: 1.1.1.2.10
Parent bin: Photosynthesis > photophosphorylation > photosystem II > PS-II complex
